Bartonella heixiaziensis RE21

Carbohydrate-active enzymes of this genome, by CAZy family (locus or protein name [GenBank protein]).
Taxonomy ID: 1461000
Lineage: cellular organisms; Bacteria; Pseudomonadati; Pseudomonadota; Alphaproteobacteria; Hyphomicrobiales; Bartonellaceae; Bartonella
Glycoside Hydrolases (GH) in 16 proteins; GlycosylTransferases (GT) in 8 proteins; Carbohydrate Esterases (CE) in 1 proteins; Carbohydrate-Binding Modules (CBM) in 2 proteins

GH19
  ACRPOS_004330 [XWS81266.1]
GH23
  ACRPOS_005955 [XWS81573.1]
  ACRPOS_001920 [XWS80834.1]
  ACRPOS_004940 [XWS81381.1]
  ACRPOS_005355 [XWS81461.1]
GH24
  ACRPOS_001105 [XWS80680.1]
  ACRPOS_000855 [XWS80637.1]
  ACRPOS_004910 [XWS81375.1]
  ACRPOS_005925 [XWS81567.1]
  ACRPOS_000820 [XWS80632.1]
  ACRPOS_007015 [XWS81764.1]
GH103
  ACRPOS_000310 [XWS80535.1]
GHnc
  ACRPOS_008945 [XWS82129.1]
  ACRPOS_008015 [XWS81945.1]
GT4
  ACRPOS_005525 [XWS81493.1]
GT19
  ACRPOS_002595 (LpxB) [XWS80964.1]
GT28
  ACRPOS_005305 (MurG) [XWS81452.1]
GT30
  ACRPOS_000780 (WaaA) [XWS80625.1]
GT51
  ACRPOS_003700 [XWS81158.1]
  ACRPOS_001735 [XWS80800.1]
GT84+GH189+GH94
  ACRPOS_009015 [XWS82143.1]
GT119
  ACRPOS_005310 [XWS81453.1]
CE11
  ACRPOS_005270 (LpxC) [XWS81445.1]
CBM50
  ACRPOS_008880 (LysM) [XWS82116.1]
  ACRPOS_002235 [XWS80897.1]